Bile acid biosynthesis in Nothoprocta ornata

Class: Lipid metabolism. Proteins placed by automatic annotation (unreviewed entries).

Other members. Genes: Cyp7a1 (NOTORN_R01082, A0A7K7B1B4)
